Valine, leucine and isoleucine biosynthesis - Streptacidiphilus sp. P02-A3a
KEGG pathway strh00290
Organism: Streptacidiphilus sp. P02-A3a (Prokaryotes > Bacteria > Actinomycetota > Streptacidiphilus)
Derived from the reference map by orthology, which does not show that the pathway is active here.
Class: Metabolism > Amino acid metabolism

Valine/isoleucine biosynthesis, pyruvate => valine / 2-oxobutanoate => isoleucine (module M00019, complete in this genome):
Step 1: Pyruvate => (S)-2-Acetolactate. (S)-2-Acetolactate + CO2 <=> 2 Pyruvate (R00226, EC 2.2.1.6). Catalysed by acetolactate synthase I/II/III large subunit: GXP74_33305; acetolactate synthase I/III small subunit: ilvN (GXP74_33300).
Step 2: (S)-2-Acetolactate <=> 3-Hydroxy-3-methyl-2-oxobutanoic acid (R05071, EC 1.1.1.86). Catalysed by ketol-acid reductoisomerase: ilvC (GXP74_33295).
Step 3: 3-Hydroxy-3-methyl-2-oxobutanoic acid <=> (R)-2,3-Dihydroxy-3-methylbutanoate. (R)-2,3-Dihydroxy-3-methylbutanoate + NADP+ <=> 3-Hydroxy-3-methyl-2-oxobutanoic acid + NADPH + H+ (R04440, EC 1.1.1.86). Catalysed by ketol-acid reductoisomerase: ilvC.
  Alternative to steps 2-3: (S)-2-Acetolactate => (R)-2,3-Dihydroxy-3-methylbutanoate. (R)-2,3-Dihydroxy-3-methylbutanoate + NADP+ <=> (S)-2-Acetolactate + NADPH + H+ (R04439, EC 1.1.1.86). Catalysed by ketol-acid reductoisomerase: ilvC.
Step 4: (R)-2,3-Dihydroxy-3-methylbutanoate => 3-Methyl-2-oxobutanoic acid. (R)-2,3-Dihydroxy-3-methylbutanoate <=> 3-Methyl-2-oxobutanoic acid + H2O (R04441, EC 4.2.1.9). Catalysed by dihydroxy-acid dehydratase: ilvD (GXP74_36770).
Step 5: 3-Methyl-2-oxobutanoic acid => L-Valine. L-Valine + 2-Oxoglutarate <=> 3-Methyl-2-oxobutanoic acid + L-Glutamate (R01214, EC 2.6.1.42). Catalysed by branched-chain amino acid aminotransferase: GXP74_13945, GXP74_33255.
Step 6: New starting compound: 2-Oxobutanoate => (S)-2-Aceto-2-hydroxybutanoate. Pyruvate + 2-Oxobutanoate <=> (S)-2-Aceto-2-hydroxybutanoate + CO2 (R08648, EC 2.2.1.6). Catalysed by acetolactate synthase I/II/III large subunit: GXP74_33305; acetolactate synthase I/III small subunit: ilvN.
Step 7: (S)-2-Aceto-2-hydroxybutanoate <=> (R)-3-Hydroxy-3-methyl-2-oxopentanoate (R05069, EC 1.1.1.86). Catalysed by ketol-acid reductoisomerase: ilvC.
Step 8: (R)-3-Hydroxy-3-methyl-2-oxopentanoate <=> (R)-2,3-Dihydroxy-3-methylpentanoate. (R)-2,3-Dihydroxy-3-methylpentanoate + NADP+ <=> (R)-3-Hydroxy-3-methyl-2-oxopentanoate + NADPH + H+ (R05068, EC 1.1.1.86). Catalysed by ketol-acid reductoisomerase: ilvC.
Step 9: (R)-2,3-Dihydroxy-3-methylpentanoate => (S)-3-Methyl-2-oxopentanoic acid. (R)-2,3-Dihydroxy-3-methylpentanoate <=> (S)-3-Methyl-2-oxopentanoic acid + H2O (R05070, EC 4.2.1.9). Catalysed by dihydroxy-acid dehydratase: ilvD.
Step 10: (S)-3-Methyl-2-oxopentanoic acid => L-Isoleucine. L-Isoleucine + 2-Oxoglutarate <=> (S)-3-Methyl-2-oxopentanoic acid + L-Glutamate (R02199, EC 2.6.1.42). Catalysed by branched-chain amino acid aminotransferase: GXP74_13945, GXP74_33255.

Leucine biosynthesis, 2-oxoisovalerate => 2-oxoisocaproate (module M00432, complete in this genome):
Step 1: 3-Methyl-2-oxobutanoic acid + Acetyl-CoA => alpha-Isopropylmalate. alpha-Isopropylmalate + CoA <=> Acetyl-CoA + 3-Methyl-2-oxobutanoic acid + H2O (R01213, EC 2.3.3.13). Catalysed by 2-isopropylmalate synthase: leuA (GXP74_08220), GXP74_33245.
Step 2: alpha-Isopropylmalate <=> (2R,3S)-3-Isopropylmalate. alpha-Isopropylmalate <=> 2-Isopropylmaleate + H2O (R03968, EC 4.2.1.33). Catalysed by 3-isopropylmalate/(R)-2-methylmalate dehydratase large subunit: GXP74_02195, GXP74_11895, leuC (GXP74_33140); 3-isopropylmalate/(R)-2-methylmalate dehydratase small subunit: GXP74_02190, GXP74_11900, leuD (GXP74_33135). Then: (2R,3S)-3-Isopropylmalate <=> 2-Isopropylmaleate + H2O (R04001, EC 4.2.1.33). Catalysed by 3-isopropylmalate/(R)-2-methylmalate dehydratase large subunit: GXP74_02195, GXP74_11895, leuC; 3-isopropylmalate/(R)-2-methylmalate dehydratase small subunit: GXP74_02190, GXP74_11900, leuD.
Step 3: (2R,3S)-3-Isopropylmalate => 4-Methyl-2-oxopentanoate. (2R,3S)-3-Isopropylmalate + NAD+ <=> (2S)-2-Isopropyl-3-oxosuccinate + NADH + H+ (R04426, EC 1.1.1.85). Catalysed by 3-isopropylmalate dehydrogenase: GXP74_33260. Then: 4-Methyl-2-oxopentanoate + CO2 <=> (2S)-2-Isopropyl-3-oxosuccinate (R01652). Non-enzymatic.

Isoleucine biosynthesis, pyruvate => 2-oxobutanoate (module M00535, partly present):
Step 1: Pyruvate => (R)-2-Methylmalate. Reaction R07399. No gene is listed for this step.
Step 2: (R)-2-Methylmalate => 2-Methylmaleate. (R)-2-Methylmalate <=> 2-Methylmaleate + H2O (R03896, EC 4.2.1.35). Catalysed by 3-isopropylmalate/(R)-2-methylmalate dehydratase large subunit: GXP74_02195, GXP74_11895, leuC; 3-isopropylmalate/(R)-2-methylmalate dehydratase small subunit: GXP74_02190, GXP74_11900, leuD.
Step 3: 2-Methylmaleate => D-erythro-3-Methylmalate. 2-Methylmaleate + H2O <=> D-erythro-3-Methylmalate (R03898, EC 4.2.1.35). Catalysed by 3-isopropylmalate/(R)-2-methylmalate dehydratase large subunit: GXP74_02195, GXP74_11895, leuC; 3-isopropylmalate/(R)-2-methylmalate dehydratase small subunit: GXP74_02190, GXP74_11900, leuD.
Step 4: D-erythro-3-Methylmalate => 2-Oxobutanoate. 2-Oxobutanoate + CO2 + NADH + H+ <=> D-erythro-3-Methylmalate + NAD+ (R00994, EC 1.1.1.85). Catalysed by 3-isopropylmalate dehydrogenase: GXP74_33260.

Further reactions:
  L-Threonine => 2-Oxobutanoate. L-Threonine <=> 2-Oxobutanoate + Ammonia (R00996, EC 4.3.1.19). Catalysed by threonine dehydratase: GXP74_03980, GXP74_04735.
  3-Methyl-2-oxobutanoic acid <=> L-Valine. L-Valine + Pyruvate <=> 3-Methyl-2-oxobutanoic acid + L-Alanine (R01215, EC 2.6.1.66). Catalysed by alanine-synthesizing transaminase: GXP74_04885, GXP74_39545.
  L-Leucine <=> 4-Methyl-2-oxopentanoate. L-Leucine + 2-Oxoglutarate <=> 4-Methyl-2-oxopentanoate + L-Glutamate (R01090, EC 2.6.1.42). Catalysed by branched-chain amino acid aminotransferase: GXP74_13945, GXP74_33255.

Compounds on the reference map, across all species:
Pyruvate; Acetyl-CoA; 2-Oxobutanoate; L-Leucine; 3-Methyl-2-oxobutanoic acid; L-Valine; L-Threonine; 4-Methyl-2-oxopentanoate; L-Isoleucine; (S)-3-Methyl-2-oxopentanoic acid; 2-Methylmaleate; alpha-Isopropylmalate; (R)-2-Methylmalate; 2-Isopropylmaleate; 3-Hydroxy-3-methyl-2-oxobutanoic acid; (2S)-2-Isopropyl-3-oxosuccinate; (R)-2,3-Dihydroxy-3-methylbutanoate; (2R,3S)-3-Isopropylmalate; (S)-2-Aceto-2-hydroxybutanoate; (R)-2,3-Dihydroxy-3-methylpentanoate; (S)-2-Acetolactate; D-erythro-3-Methylmalate; (R)-3-Hydroxy-3-methyl-2-oxopentanoate

Modules complete in this genome:
  Valine/isoleucine biosynthesis, pyruvate => valine / 2-oxobutanoate => isoleucine (M00019)
  Isoleucine biosynthesis, threonine => 2-oxobutanoate => isoleucine (M00570)
  Leucine biosynthesis, 2-oxoisovalerate => 2-oxoisocaproate (M00432)

Related pathways:
  Glycine, serine and threonine metabolism; Valine, leucine and isoleucine degradation; Pyruvate metabolism
